A KEGG organism pathway
Organism: Acetobacter pomorum (Prokaryotes > Bacteria > Alphaproteobacteria > Acetobacter)
Derived from the reference map by orthology, which does not show that the pathway is active here.
Only part of this genome's gene assignments is listed here.

Reactions:
- 1-Acyl-sn-glycerol 3-phosphate => Phosphatidate. Phosphatidate + CoA <=> 1-Acyl-sn-glycerol 3-phosphate + Acyl-CoA (R02241, EC 2.3.1.51). Catalysed by 1-acyl-sn-glycerol-3-phosphate acyltransferase: CPF11_03625.
- Glycerol => sn-Glycerol 3-phosphate. ATP + Glycerol <=> ADP + sn-Glycerol 3-phosphate (R00847, EC 2.7.1.30). Catalysed by glycerol kinase: glpK (CPF11_01160).
- Acyl phosphate + sn-Glycerol 3-phosphate => 1-Acyl-sn-glycerol 3-phosphate. Acyl phosphate + sn-Glycerol 3-phosphate <=> 1-Acyl-sn-glycerol 3-phosphate + Orthophosphate (R12241, EC 2.3.1.275). Catalysed by acyl phosphate:glycerol-3-phosphate acyltransferase: plsY (CPF11_03690).
- D-Glyceraldehyde <=> D-Glycerate. D-Glyceraldehyde + NAD+ + H2O <=> D-Glycerate + NADH + H+ (R01752, EC 1.2.1.3). Catalysed by aldehyde dehydrogenase (NAD+): CPF11_10225, CPF11_13310.
- D-Glycerate => 2-Phospho-D-glycerate. D-Glycerate + ATP <=> 2-Phospho-D-glycerate + ADP (R08572, EC 2.7.1.165). Catalysed by glycerate 2-kinase: CPF11_06920.
- Glycerol <=> D-Glyceraldehyde. Glycerol + NADP+ <=> D-Glyceraldehyde + NADPH + H+ (R01041, EC 1.1.1.2). Catalysed by alcohol dehydrogenase (NADP+): CPF11_12440.
- Acyl-[acyl-carrier protein] => Acyl phosphate. Acyl-[acyl-carrier protein] + Orthophosphate <=> Acyl phosphate + Acyl-carrier protein (R12240, EC 2.3.1.274). Catalysed by phosphate acyltransferase: CPF11_11790.

The pathway described above: Glycerolipid metabolism - Acetobacter pomorum
KEGG pathway apom00561
Class: Metabolism > Lipid metabolism
